One subsystem of AGORA2 Bifidobacterium adolescentis ERR1022283, a genome-scale metabolic model of Bifidobacterium adolescentis ERR1022283, version 2.01: 8 reactions.

- glycochenodeoxycholate + H2O -> chenodeoxycholate + Glycine + H+ in the extracellular space. Glycochenodeoxycholate hydrolysis by bile salt hydrolase (EC 3.5.1.24), no gene assigned.
- glycocholate + H2O -> Cholate + Glycine + H+ in the extracellular space. Glycocholate hydrolysis by bile salt hydrolase (EC 3.5.1.24), no gene assigned.
- Glycodeoxycholic Acid + H2O -> deoxycholic acid + Glycine + H+ in the extracellular space. Glycodeoxycholate hydrolysis by bile salt hydrolase (EC 3.5.1.24), no gene assigned.
- glycolithocholate + H2O -> lithocholate + Glycine in the extracellular space. Glycolithocholate hydrolysis by bile salt hydrolase (EC 3.5.1.24), no gene assigned.
- H2O + taurochenodeoxycholate -> chenodeoxycholate + H+ + Taurine in the extracellular space. Taurochenodeoxycholate hydrolysis by bile salt hydrolase (EC 3.5.1.24, EC 3.5.1.74), no gene assigned.
- H2O + taurocholate -> Cholate + H+ + Taurine in the extracellular space. Taurocholate hydrolysis by bile salt hydrolase (EC 3.5.1.24), no gene assigned.
- H2O + Taurodeoxycholic acid -> deoxycholic acid + Taurine in the extracellular space. Taurodeoxycholate hydrolysis by bile salt hydrolase (EC 3.5.1.24), no gene assigned.
- taurolithocholate + H2O -> lithocholate + Taurine in the extracellular space. Taurolithocholate hydrolysis by bile salt hydrolase (EC 3.5.1.24), no gene assigned.

Subsystem: Bile acid metabolism